Organism: Marchantia polymorpha
Source: MapMan bin assignment (PLAZA 5.0)

Genes assigned to this bin (1):
- Mapoly0001s0155

MapMan bin: Cell cycle organisation > organellar DNA replication > RNA primer removal > mitochondrial RNA exonuclease
Identifier: 13.5.6.2
Parent bin: Cell cycle organisation > organellar DNA replication > RNA primer removal
